AMP biosynthesis via salvage pathway in Pelagimonas phthalicica

Class: Purine metabolism. Proteins placed by automatic annotation (unreviewed entries).

Sub-pathway: AMP from ADP
Step 1 of 1: adenylate kinase (EC 2.7.4.3). Genes: adk_1 (TRP8649_03999, A0A238JGQ1), adk_2 (TRP8649_04742, A0A238JIT9)
  AMP + ATP = 2 ADP [RHEA:12973]

Sub-pathway: AMP from adenine
Step 1 of 1: adenine phosphoribosyltransferase (EC 2.4.2.7). Genes: apt (TRP8649_01703, A0A238JBQ5)
  AMP + diphosphate = 5-phospho-alpha-D-ribose 1-diphosphate + adenine [RHEA:16609]
